# D-Amino acid metabolism - Paraburkholderia phenoliruptrix
KEGG pathway bpx00470
Organism: Paraburkholderia phenoliruptrix (Prokaryotes > Bacteria > Betaproteobacteria > Paraburkholderia)
Projected from a reference pathway through KEGG orthologs, so not all of it need apply to this organism.
Class: Metabolism > Metabolism of other amino acids

Hydroxyproline degradation, trans-4-hydroxy-L-proline => 2-oxoglutarate (module M00948, complete in this genome)
(1) Hydroxyproline <=> cis-4-Hydroxy-D-proline (R03296, EC 5.1.1.8). Catalysed by 4-hydroxyproline epimerase: BUPH_00701.
(2) cis-4-Hydroxy-D-proline => 1-Pyrroline-4-hydroxy-2-carboxylate. cis-4-Hydroxy-D-proline + Acceptor <=> 1-Pyrroline-4-hydroxy-2-carboxylate + Reduced acceptor (R11428, EC 1.5.99.-). Catalysed by D-hydroxyproline dehydrogenase subunit beta: BUPH_00700; D-hydroxyproline dehydrogenase subunit alpha: BUPH_00698; D-hydroxyproline dehydrogenase subunit gamma: BUPH_00699, BUPH_00488.
(3) 1-Pyrroline-4-hydroxy-2-carboxylate => 2,5-Dioxopentanoate. 1-Pyrroline-4-hydroxy-2-carboxylate + H2O <=> 2,5-Dioxopentanoate + Ammonia (R02280, EC 3.5.4.22). Catalysed by 1-pyrroline-4-hydroxy-2-carboxylate deaminase: BUPH_00702.
(4) 2,5-Dioxopentanoate => 2-Oxoglutarate. 2,5-Dioxopentanoate + NADP+ + H2O <=> 2-Oxoglutarate + NADPH + H+ (R00264, EC 1.2.1.26). Catalysed by 2,5-dioxopentanoate dehydrogenase: BUPH_06164.

D-Arginine racemization, D-arginine => L-arginine (module M00947, partly present)
(1) D-Arginine => 5-Guanidino-2-oxopentanoate. Reaction R11018. No gene is listed for this step.
(2) 5-Guanidino-2-oxopentanoate => L-Arginine. 5-Guanidino-2-oxopentanoate + NADH + H+ + Ammonia <=> L-Arginine + NAD+ + H2O (R11031, EC 1.4.1.25). Catalysed by L-arginine dehydrogenase: BUPH_00515. Alternatively: 5-Guanidino-2-oxopentanoate + NADPH + H+ + Ammonia <=> L-Arginine + NADP+ + H2O (R11032, EC 1.4.1.25). Catalysed by L-arginine dehydrogenase: BUPH_00515.

Further reactions
D-Ornithine <=> 5-Amino-2-oxopentanoic acid. D-Ornithine + 2-Oxo acid <=> 5-Amino-2-oxopentanoic acid + D-Amino acid (R02459, EC 2.6.1.21). Catalysed by D-alanine transaminase: BUPH_04125.
D-Arginine <=> 5-Guanidino-2-oxopentanoate. D-Arginine + 2-Oxo acid <=> 5-Guanidino-2-oxopentanoate + D-Amino acid (R02924, EC 2.6.1.21). Catalysed by D-alanine transaminase: BUPH_04125.
L-Arginine <=> D-Arginine (R00567, EC 5.1.1.10). Catalysed by amino-acid racemase: BUPH_02888.
L-Alanine <=> D-Alanine (R00401, EC 5.1.1.1). Catalysed by alanine racemase: BUPH_02757.
D-Alanine <=> Pyruvate. D-Alanine + 2-Oxoglutarate <=> Pyruvate + D-Glutamate (R01148, EC 2.6.1.21). Catalysed by D-alanine transaminase: BUPH_04125.
D-Alanine => D-Alanyl-D-alanine. ATP + 2 D-Alanine <=> ADP + Orthophosphate + D-Alanyl-D-alanine (R01150, EC 6.3.2.4). Catalysed by D-alanine-D-alanine ligase: BUPH_03635.
D-Alanine <=> Pyruvate. D-Amino acid + Pyruvate <=> 2-Oxo acid + D-Alanine (R01344, EC 2.6.1.21). Catalysed by D-alanine transaminase: BUPH_04125.
L-Aspartate <=> D-Aspartate (R00491, EC 5.1.1.13). Catalysed by aspartate racemase: BUPH_05844.
L-Glutamine <=> D-Glutamine (R00579, EC 5.1.1.10). Catalysed by amino-acid racemase: BUPH_02888.
D-Glutamine => D-Glutamate. D-Glutamine + H2O <=> D-Glutamate + Ammonia (R01579, EC 3.5.1.2). Catalysed by glutaminase: BUPH_00348.
D-Glutamate => UDP-N-acetylmuramoyl-L-alanyl-D-glutamate. ATP + UDP-N-acetylmuramoyl-L-alanine + D-Glutamate <=> ADP + Orthophosphate + UDP-N-acetylmuramoyl-L-alanyl-D-glutamate (R02783, EC 6.3.2.9). Catalysed by UDP-N-acetylmuramoylalanine--D-glutamate ligase: BUPH_03639.
L-Glutamate <=> D-Glutamate (R00260, EC 5.1.1.3). Catalysed by glutamate racemase: BUPH_01680.
L-Serine <=> D-Serine (R00589, EC 5.1.1.10). Catalysed by amino-acid racemase: BUPH_02888.
D-Serine <=> Pyruvate. D-Serine <=> Pyruvate + Ammonia (R00221, EC 4.3.1.18). Catalysed by D-serine dehydratase: BUPH_08485, BUPH_04241.
L-Ornithine <=> D-Ornithine (R00672, EC 5.1.1.10). Catalysed by amino-acid racemase: BUPH_02888.
D-Phenylalanine => Phenylpyruvate. D-Phenylalanine + H2O + Quinone <=> Phenylpyruvate + Ammonia + Hydroquinone (R01374, EC 1.4.5.1). Catalysed by D-amino-acid dehydrogenase: BUPH_06319, BUPH_03184, BUPH_00195, BUPH_08493.
D-Phenylalanine <=> Phenylpyruvate. D-Phenylalanine + 2-Oxoglutarate <=> Phenylpyruvate + D-Glutamate (R01582, EC 2.6.1.21). Catalysed by D-alanine transaminase: BUPH_04125.
L-Cysteine <=> D-Cysteine (R00903, EC 5.1.1.10). Catalysed by amino-acid racemase: BUPH_02888.
LL-2,6-Diaminoheptanedioate <=> meso-2,6-Diaminoheptanedioate (R02735, EC 5.1.1.7). Catalysed by diaminopimelate epimerase: BUPH_03996.
meso-2,6-Diaminoheptanedioate => L-Lysine. meso-2,6-Diaminoheptanedioate <=> L-Lysine + CO2 (R00451, EC 4.1.1.20). Catalysed by diaminopimelate decarboxylase: BUPH_06335.
L-Lysine <=> D-Lysine (R00460, EC 5.1.1.10). Catalysed by amino-acid racemase: BUPH_02888.
D-Lysine => 6-Amino-2-oxohexanoate. D-Lysine + 2-Oxo acid <=> 6-Amino-2-oxohexanoate + D-Amino acid (R02851, EC 2.6.1.21). Catalysed by D-alanine transaminase: BUPH_04125.

Modules complete in this genome
Hydroxyproline degradation, trans-4-hydroxy-L-proline => 2-oxoglutarate (M00948)
